Organism: Homo sapiens

Predicted complexes listed under this subunit:
- MGAT5B, [this subunit] [hu.MAP3]
- MGAT5B, [this subunit], NTAN1 [hu.MAP3]

Subunit: PLEKHM3